# Cell wall organisation > cellulose

Organism: Cucumis sativus
Source: MapMan bin assignment (MapMan store resource 536)

Cell wall organisation > cellulose > cellulose synthase complex (CSC) (28):
csav3_1g001540, csav3_1g033150, csav3_2g009180, csav3_2g009410, csav3_2g026590, csav3_3g000820, csav3_3g006840, csav3_3g030640, csav3_3g030650, csav3_3g039750, csav3_3g046510, csav3_4g006860, csav3_4g011810, csav3_4g024540, csav3_4g028120, csav3_4g034600, csav3_5g036910, csav3_6g002560, csav3_6g007440, csav3_6g008780, csav3_6g030980, csav3_6g042020, csav3_6g043330, csav3_6g045710, csav3_7g002200,
csav3_7g024950, csav3_7g030820, csav3_7g031050

Cell wall organisation > cellulose > cellulose-hemicellulose network assembly (15):
csav3_1g003410, csav3_3g023180, csav3_7g000770, csav3_3g015080, csav3_5g006220, csav3_3g005330, csav3_ung102760, csav3_3g014980, csav3_3g040870, csav3_1g003400, csav3_4g010170, csav3_1g006180, csav3_4g010180, csav3_3g019280, csav3_4g003780

Cell wall organisation > cellulose > cellulose modification (7):
- csav3_4g000960
- csav3_4g006540
- csav3_5g002050
- csav3_5g028270
- csav3_5g039790
- csav3_7g029570
- csav3_7g030570

Identifier: 21.1
Parent bin: Cell wall organisation
Child terms with annotated genes: Cell wall organisation > cellulose > cellulose synthase complex (CSC) (28); Cell wall organisation > cellulose > cellulose-hemicellulose network assembly (15); Cell wall organisation > cellulose > cellulose modification (7)
